AGORA2 Reyranella soli NBRC 108950: Galactose metabolism
Organism: Reyranella soli NBRC 108950
5 reactions and 18 genes.

- 2-Dehydro-3-deoxy-D-galactonate + ATP -> 2-Dehydro-3-deoxy-D-galactonate 6-phosphate + ADP + proton in the cytosol. 2-dehydro-3-deoxygalactonokinase (EC 2.7.1.58), encoded by Reyranella_soli_NBRC_108950__.RAST.CDS.1772. MetaNetX MNXR33792.
- 2-Dehydro-3-deoxy-D-galactonate 6-phosphate <-> Glyceraldehyde 3-phosphate + Pyruvate in the cytosol. 2-dehydro-3-deoxy-6-phosphogalactonate aldolase (EC 4.1.2.21), encoded by Reyranella_soli_NBRC_108950__.RAST.CDS.1771. MetaNetX MNXR55208.
- D-Glucose 1-phosphate + proton + UTP <-> Diphosphate + UDPglucose in the cytosol. UTP-Glucose-1-Phosphate Uridylyltransferase (EC 2.7.7.9), encoded by Reyranella_soli_NBRC_108950__.RAST.CDS.965. MetaNetX MNXR69105.
- UDPglucose <-> UDP-D-galactose(2-) in the cytosol. UDPglucose 4-Epimerase (EC 5.1.3.2), encoded by Reyranella_soli_NBRC_108950__.RAST.CDS.9386 or Reyranella_soli_NBRC_108950__.RAST.CDS.1467 or Reyranella_soli_NBRC_108950__.RAST.CDS.1180 or Reyranella_soli_NBRC_108950__.RAST.CDS.8226 or Reyranella_soli_NBRC_108950__.RAST.CDS.264 or Reyranella_soli_NBRC_108950__.RAST.CDS.4999 or Reyranella_soli_NBRC_108950__.RAST.CDS.6222 or Reyranella_soli_NBRC_108950__.RAST.CDS.1892 or Reyranella_soli_NBRC_108950__.RAST.CDS.5294 or Reyranella_soli_NBRC_108950__.RAST.CDS.6291 or Reyranella_soli_NBRC_108950__.RAST.CDS.6237 or Reyranella_soli_NBRC_108950__.RAST.CDS.1211 or Reyranella_soli_NBRC_108950__.RAST.CDS.7779 or Reyranella_soli_NBRC_108950__.RAST.CDS.1213. KEGG R00291; MetaNetX MNXR105057.
- Water + Lactose -> D-Galactose + D-glucose in the cytosol. b-galactosidase (EC 3.2.1.23), encoded by Reyranella_soli_NBRC_108950__.RAST.CDS.5086. MetaNetX MNXR93705.

Genes: Reyranella_soli_NBRC_108950__.RAST.CDS.1772, Reyranella_soli_NBRC_108950__.RAST.CDS.1771, Reyranella_soli_NBRC_108950__.RAST.CDS.965, Reyranella_soli_NBRC_108950__.RAST.CDS.5086, Reyranella_soli_NBRC_108950__.RAST.CDS.9386, Reyranella_soli_NBRC_108950__.RAST.CDS.1467, Reyranella_soli_NBRC_108950__.RAST.CDS.1180, Reyranella_soli_NBRC_108950__.RAST.CDS.8226, Reyranella_soli_NBRC_108950__.RAST.CDS.264, Reyranella_soli_NBRC_108950__.RAST.CDS.4999, Reyranella_soli_NBRC_108950__.RAST.CDS.6222, Reyranella_soli_NBRC_108950__.RAST.CDS.1892, Reyranella_soli_NBRC_108950__.RAST.CDS.5294, Reyranella_soli_NBRC_108950__.RAST.CDS.6291, Reyranella_soli_NBRC_108950__.RAST.CDS.6237, Reyranella_soli_NBRC_108950__.RAST.CDS.1211, Reyranella_soli_NBRC_108950__.RAST.CDS.7779, Reyranella_soli_NBRC_108950__.RAST.CDS.1213